A KEGG organism pathway
Organism: Levilactobacillus zymae (Prokaryotes > Bacteria > Bacilli > Levilactobacillus)
The steps and any description are KEGG's general ones. This genome's genes are matched to them by orthology.

## Reactions
* L-Selenocysteine => L-Alanine + Hydrogen selenide. L-Selenocysteine + Reduced acceptor <=> Hydrogen selenide + L-Alanine + Acceptor (R03599, EC 4.4.1.16). Catalysed by cysteine desulfurase / selenocysteine lyase: LZ3411_2260, LZ3411_2380.
* L-Selenocystathionine => Selenohomocysteine. L-Selenocystathionine + H2O <=> Selenohomocysteine + Ammonia + Pyruvate (R04941, EC 4.4.1.13). Catalysed by cysteine-S-conjugate beta-lyase: LZ3411_0510; cysteine-S-conjugate beta-lyase: LZ3411_0261.
* Selenohomocysteine => L-Selenomethionine. Selenohomocysteine + 5-Methyltetrahydropteroyltri-L-glutamate <=> L-Selenomethionine + Tetrahydropteroyltri-L-glutamate (R09365, EC 2.1.1.14). Catalysed by 5-methyltetrahydropteroyltriglutamate--homocysteine methyltransferase: LZ3411_0620.
* L-Selenomethionine => Selenomethionyl-tRNA(Met). ATP + L-Selenomethionine + tRNA(Met) <=> AMP + Diphosphate + Selenomethionyl-tRNA(Met) (R04773, EC 6.1.1.10). Catalysed by methionyl-tRNA synthetase: LZ3411_0479.
* Selenite => Hydrogen selenide. Hydrogen selenide + 3 NADP+ + 3 H2O <=> Selenite + 3 NADPH + 5 H+ (R03596, EC 1.8.1.9). Catalysed by thioredoxin reductase (NADPH): LZ3411_0693.
* Methylselenic acid => Methaneselenol. 2 NADPH + 2 H+ + Methylselenic acid <=> 2 NADP+ + 2 H2O + Methaneselenol (R09372, EC 1.8.1.9). Catalysed by thioredoxin reductase (NADPH): LZ3411_0693.

Name of this pathway: Selenocompound metabolism - Levilactobacillus zymae
KEGG pathway lzy00450
Class: Metabolism > Metabolism of other amino acids
